Organism: Cucumis sativus L.
Source: MapMan bin assignment (PLAZA 5.0)

Subgroup 1 (1):
CsaV3_5G033150

MapMan bin: Protein modification > glycosylation > C-linked glycosylation
Identifier: 18.1.3
Parent bin: Protein modification > glycosylation
Child terms with annotated genes: Protein modification > glycosylation > C-linked glycosylation > C-glucosyltransferase (CGT) (1)
